Organism: Dinoroseobacter shibae DFL 12 = DSM 16493. Proteins placed by automatic annotation (unreviewed entries).

Member: cytochrome-c oxidase (EC 7.1.1.9). Genes: fixN (Dshi_0661, A8LQC1), ctaD (Dshi_2383, A8LRT8), ccoN (Dshi_3891, A8LTQ2)
  4 Fe(II)-[cytochrome c] + O2 + 8 H(+)(in) = 4 Fe(III)-[cytochrome c] + 2 H2O + 4 H(+)(out) [RHEA:11436]
Other members. Genes: fixP (Dshi_0664, A8LQC4)

Pathway: oxidative phosphorylation (energy metabolism) in Dinoroseobacter shibae DFL 12 = DSM 16493.
